# Fusobacterium vincentii KCOM1943

Carbohydrate-active enzymes of this genome, by CAZy family (locus or protein name [GenBank protein]).
Taxonomy ID: 155615
Lineage: cellular organisms; Bacteria; Fusobacteriati; Fusobacteriota; Fusobacteriia; Fusobacteriales; Fusobacteriaceae; Fusobacterium
Glycoside Hydrolases (GH) in 6 proteins; GlycosylTransferases (GT) in 23 proteins; Carbohydrate Esterases (CE) in 3 proteins; Carbohydrate-Binding Modules (CBM) in 3 proteins

GH73
  LDK04_01565 [XTB47245.1]
GH77
  LDK04_04670 (MalQ) [XTB47820.1]
GH191
  LDK04_03320 [XTB47852.1]
  LDK04_07030 [XTB46490.1]
GT2
  LDK04_01770 [XTB47286.1]
  LDK04_01065 [XTB47149.1]
  LDK04_03500 [XTB47597.1]
  LDK04_05740 [XTB46246.1]
GT4
  LDK04_07045 (PelF) [XTB46493.1]
  LDK04_01070 [XTB47150.1]
  LDK04_06485 [XTB46383.1]
  LDK04_06490 [XTB46384.1]
GT4+CE4
  LDK04_06995 [XTB46483.1]
GT5
  LDK04_04645 [XTB47816.1]
GT9
  LDK04_06505 [XTB46387.1]
  LDK04_03505 [XTB47598.1]
  LDK04_03510 [XTB47599.1]
  LDK04_03520 [XTB47601.1]
GT19
  LDK04_03695 (LpxB) [XTB47635.1]
GT28
  LDK04_07835 (MurG) [XTB46639.1]
GT30
  LDK04_01470 (TrmB) [XTB47226.1]
GT35
  LDK04_04665 [XTB47857.1]
GT51
  LDK04_03430 [XTB47587.1]
  LDK04_03630 (PbpC) [XTB47622.1]
GT104
  LDK04_04030 (EarP) [XTB47697.1]
GT119
  LDK04_05410 (RodA) [XTB46182.1]
GT121
  LDK04_06480 [XTB46382.1]
CE9
  LDK04_05875 (NagA) [XTB46269.1]
CE11
  LDK04_03675 (LpxC) [XTB47631.1]
CBM48+GH13
  LDK04_04435 [XTB47774.1]
  LDK04_04660 (GlgB) [XTB47819.1]
CBM50+CBM50
  LDK04_03230 [XTB47551.1]